# Klebsiella pneumoniae subsp. pneumoniae SC-7

Carbohydrate-active enzymes of this genome, by CAZy family (locus or protein name [GenBank protein]).
Taxonomy ID: 72407
Lineage: cellular organisms; Bacteria; Pseudomonadati; Pseudomonadota; Gammaproteobacteria; Enterobacterales; Enterobacteriaceae; Klebsiella; Klebsiella pneumoniae complex; Klebsiella pneumoniae
Glycoside Hydrolases (GH) in 63 proteins; GlycosylTransferases (GT) in 48 proteins; Polysaccharide Lyases (PL) in 1 proteins; Carbohydrate Esterases (CE) in 5 proteins; Carbohydrate-Binding Modules (CBM) in 14 proteins

GH1
  DQQ08_03530 [AWY27422.1]
  DQQ08_24985 [AWY31353.1]
  DQQ08_26275 [AWY31588.1]
  DQQ08_09365 [AWY28509.1]
  DQQ08_22160 [AWY30830.1]
  DQQ08_23435 [AWY31073.1]
  DQQ08_23525 [AWY31090.1]
  DQQ08_22580 [AWY30908.1]
GH2
  DQQ08_05365 (LacZ) [AWY27760.1]
  DQQ08_06535 [AWY27984.1]
GH3
  DQQ08_26310 [AWY31594.1]
  DQQ08_07985 [AWY28256.1]
  DQQ08_24015 [AWY31179.1]
GH4
  DQQ08_18600 [AWY30168.1]
  DQQ08_16025 [AWY29712.1]
  DQQ08_15315 [AWY31901.1]
  DQQ08_07030 [AWY28074.1]
  DQQ08_18205 [AWY30093.1]
  DQQ08_04955 [AWY27684.1]
  DQQ08_06645 [AWY28001.1]
GH5+CBM35
  DQQ08_23430 [AWY31072.1]
GH8
  DQQ08_19280 [AWY30292.1]
  DQQ08_19320 [AWY30299.1]
GH13
  DQQ08_19015 [AWY30244.1]
  DQQ08_04165 [AWY27539.1]
  DQQ08_01130 [AWY26984.1]
  DQQ08_15305 (TreC) [AWY29579.1]
GH18
  DQQ08_07200 [AWY28107.1]
GH23
  DQQ08_01755 [AWY27099.1]
  DQQ08_14025 [AWY31890.1]
  DQQ08_24410 [AWY31249.1]
  DQQ08_16335 [AWY29770.1]
  DQQ08_00105 [AWY26794.1]
  DQQ08_21885 [AWY30777.1]
GH23+CBM50+CBM50
  DQQ08_12815 [AWY29138.1]
GH24
  DQQ08_07645 [AWY28194.1]
GH31
  DQQ08_09340 [AWY28504.1]
  DQQ08_18590 [AWY30166.1]
GH32
  DQQ08_11165 [AWY28836.1]
  DQQ08_22520 [AWY31956.1]
GH36
  DQQ08_17605 [AWY29987.1]
GH37
  DQQ08_01765 (TreA) [AWY27101.1]
  DQQ08_19390 (TreF) [AWY30312.1]
GH42
  DQQ08_11730 [AWY28938.1]
GH43
  DQQ08_13405 [AWY29239.1]
GH43+CBM91
  DQQ08_21765 [AWY30758.1]
  DQQ08_14710 [AWY29474.1]
GH53
  DQQ08_11735 [AWY28939.1]
GH77
  DQQ08_19820 [AWY30396.1]
GH102
  DQQ08_22935 [AWY30978.1]
GH103
  DQQ08_23610 [AWY31107.1]
GH105
  DQQ08_01295 [AWY27014.1]
GH186
  DQQ08_08205 (MdoG) [AWY28297.1]
  DQQ08_03615 (MdoD) [AWY27438.1]
GHnc
  DQQ08_14870 [AWY29501.1]
  DQQ08_19025 [AWY30245.1]
  DQQ08_27175 [AWY31746.1]
  DQQ08_08030 [AWY31829.1]
GT1
  DQQ08_27910 [AWY32081.1]
  DQQ08_00905 [AWY26945.1]
GT2
  DQQ08_15975 (PgaC) [AWY29703.1]
  DQQ08_19260 (BcsA) [AWY30288.1]
  DQQ08_26755 [AWY31672.1]
  DQQ08_19310 (BcsA) [AWY30298.1]
  DQQ08_18890 [AWY30220.1]
  DQQ08_06505 [AWY27978.1]
  DQQ08_08200 [AWY28296.1]
  DQQ08_26735 [AWY31668.1]
  DQQ08_18815 [AWY30207.1]
  DQQ08_18825 [AWY30209.1]
  DQQ08_26745 [AWY31670.1]
  DQQ08_19515 [AWY30335.1]
GT4
  DQQ08_18835 [AWY30211.1]
  DQQ08_26675 [AWY31658.1]
  DQQ08_26650 [AWY31654.1]
  DQQ08_18830 [AWY30210.1]
  DQQ08_26740 [AWY31669.1]
GT4+GT2
  DQQ08_14730 [AWY29477.1]
GT5
  DQQ08_19775 [AWY30387.1]
GT9
  DQQ08_18865 [AWY30215.1]
  DQQ08_07300 [AWY28127.1]
  DQQ08_18840 (RfaQ) [AWY30212.1]
  DQQ08_18870 [AWY30216.1]
GT19
  DQQ08_12975 [AWY29159.1]
GT20
  DQQ08_01280 [AWY27011.1]
GT26
  DQQ08_17115 [AWY29900.1]
GT28
  DQQ08_13505 (MurG) [AWY29259.1]
GT30
  DQQ08_18820 [AWY30208.1]
GT35
  DQQ08_19780 [AWY30388.1]
  DQQ08_08560 [AWY28363.1]
  DQQ08_19815 [AWY30395.1]
GT51
  DQQ08_24580 [AWY31281.1]
  DQQ08_13135 (MrcB) [AWY29190.1]
  DQQ08_20735 [AWY30564.1]
  DQQ08_19915 [AWY30413.1]
GT56
  DQQ08_17125 [AWY29902.1]
GT73
  DQQ08_18860 [AWY30214.1]
GT83
  DQQ08_19530 [AWY30338.1]
GT111+GT8
  DQQ08_26725 [AWY31666.1]
GT119
  DQQ08_13510 [AWY29260.1]
  DQQ08_10295 [AWY28674.1]
GT120
  DQQ08_17120 [AWY29901.1]
GT121
  DQQ08_18855 [AWY31930.1]
  DQQ08_26645 [AWY31653.1]
PL22
  DQQ08_22495 [AWY30892.1]
CE4
  DQQ08_04450 (PuuE) [AWY27592.1]
CE4+GH153
  DQQ08_15970 [AWY31905.1]
CE8
  DQQ08_09690 [AWY28571.1]
CE9
  DQQ08_10150 [AWY28650.1]
CE11
  DQQ08_13475 (LpxC) [AWY29253.1]
CBM34+GH13
  DQQ08_12180 [AWY29024.1]
CBM41+CBM48+GH13
  DQQ08_13160 [AWY29194.1]
CBM48+GH13
  DQQ08_19765 [AWY30385.1]
  DQQ08_19760 [AWY30384.1]
CBM50
  DQQ08_01385 [AWY27032.1]
  DQQ08_22235 [AWY30845.1]
  DQQ08_04785 [AWY27654.1]
  DQQ08_23260 [AWY31040.1]
CBM50+CBM50
  DQQ08_06405 [AWY27959.1]